Organism: Mus musculus (translated from human by orthology)
Evidence: text mining, prediction, high-throughput screens or automatic expansion of pathway diagrams; not curated as such by hand

Text-mined or predicted regulation:
- Transcription factors without a cited paper, each regulates transcription of [this gene product]: Ctcf, Egr1, Ets1, Stat1, Znf263 [PAZAR, DoRothEA confidence D]

Target: Uqcc4
Identifier: Q6RUT7
Protein name: Ubiquinol-cytochrome c reductase complex assembly factor 4